Organism: Hyunsoonleella flava. Proteins placed by automatic annotation (unreviewed entries).

Sub-pathway: FMN from riboflavin (ATP route)
Step 1 of 1: riboflavin kinase (EC 2.7.1.26); FAD synthase (EC 2.7.7.2). Genes: EYD45_15790 (A0A4Q9FCK0)
  riboflavin + ATP = FMN + ADP + H(+) [RHEA:14357]
  FMN + ATP + H(+) = FAD + diphosphate [RHEA:17237]

Pathway: FMN biosynthesis (cofactor biosynthesis) in Hyunsoonleella flava.
